Organism: Paeniglutamicibacter Y32M11, genome GCF_019285735.1 (Actinomycetota); 10 of 11 orthologous groups of one pathway present.

- Cdd, Cytidine deaminase (COG0295; EC 3.5.4.5): KUF55_RS03705 (WP_255557428.1, 128 aa), KUF55_RS14105 (WP_132359324.1, 149 aa)
- SsnA, Cytosine deaminase (COG0402; EC 3.5.4.1): KUF55_RS04485 (WP_255557309.1, 422 aa)
- Upp, Uracil phosphoribosyltransferase (COG0035; EC 2.4.2.9): KUF55_RS01810 (WP_132364544.1, 212 aa)
- PyrR, Uracil phosphoribosyltransferase (COG2065; EC 2.4.2.9): KUF55_RS08440 (WP_132363699.1, 196 aa)
- Udk, Uridine kinase (COG0572; EC 2.7.1.48): KUF55_RS08040 (WP_218818526.1, 204 aa), KUF55_RS13575 (WP_218816923.1, 697 aa)
- DeoA, Thymidine phosphorylase (COG0213; EC 2.4.2.4): KUF55_RS03710 (WP_218818027.1, 437 aa)
- NrdB, Ribonucleotide reductase beta subunit (COG0208; EC 1.17.4.1): KUF55_RS08010 (WP_132363540.1, 324 aa)
- NrdA, Ribonucleotide reductase alpha subunit (COG0209; EC 1.17.4.1): KUF55_RS08005 (WP_132363978.1, 706 aa)
- Tdk, Thymidine kinase (COG1435; EC 2.7.1.21): KUF55_RS01010 (WP_218817722.1, 208 aa)
- URH1, Pyrimidine-specific ribonucleoside hydrolase (COG1957; EC 3.2.2.8): KUF55_RS02405 (WP_132362434.1, 326 aa), KUF55_RS06980 (WP_218818409.1, 355 aa)
Not found in this genome: Udp (COG2820)

Pathway or system: Pyrimidine salvage.
